EMBL GEMs Deferrisoma camini S3R1: Murein Recycling
Organism: Deferrisoma camini S3R1
28 reactions and 15 genes.
The model file names no subsystems; reactions are grouped by the subsystem or pathway that their identifiers have in BiGG, VMH, KEGG or MetaCyc, so a group may be only a fragment of its pathway.

reaction | equation | compartment | EC | gene rule | PMID
Murein D,D-endopeptidase (murein4px4px4p) (periplasm) | H2O + Three disacharide linked murein units (tetrapeptide crosslinked tetrapeptide (A2pm->D-ala) & tetrapeptide corsslinked tetrapeptide (A2pm->D-ala)) (middle of chain) -> Three disacharide linked murein units (tetrapeptide crosslinked tetrapeptide (A2pm->D-ala), one uncrosslinked tetrapaptide) (middle of chain) | periplasm | - | - | -
Murein lytic transglycosylase (murein4px4p4p) (periplasm) | Three disacharide linked murein units (tetrapeptide crosslinked tetrapeptide (A2pm->D-ala), one uncrosslinked tetrapaptide) (middle of chain) -> N-Acetyl-D-glucosamine(anhydrous)N-Acetylmuramyl-tetrapeptide + Two disacharide linked murein units, tetrapeptide corsslinked tetrapeptide (A2pm->D-ala) (middle of chain) | periplasm | - | WP_025323156.1 or WP_025324394.1 or WP_084319366.1 | -
N-Acetyl-D-glucosamine(anhydrous)N-Acetylmuramyl-tetrapeptide amidase (periplasm) | N-Acetyl-D-glucosamine(anhydrous)N-Acetylmuramyl-tetrapeptide + H2O -> L-alanine-D-glutamate-meso-2,6-diaminoheptanedioate-D-alanine + N-Acetyl-D-glucosamine(anhydrous)N-Acetylmuramic acid | periplasm | - | WP_025324446.1 | -
Tetrapeptide (LalaDgluMdapDala) transport via ABC system (periplasm) | ATP [cytosol] + H2O [cytosol] + L-alanine-D-glutamate-meso-2,6-diaminoheptanedioate-D-alanine [periplasm] -> L-alanine-D-glutamate-meso-2,6-diaminoheptanedioate-D-alanine [cytosol] + ADP [cytosol] + H+ [cytosol] + Phosphate [cytosol] | several | - | - | -
Tetrapeptide L,D-carboxypeptidase | L-alanine-D-glutamate-meso-2,6-diaminoheptanedioate-D-alanine + H2O -> L-alanine-D-glutamate-meso-2,6-diaminoheptanedioate + D-Alanine | cytosol | - | WP_025321584.1 | -
UDP-N-acetylmuramate:L-alanyl-gamma-D-glutamyl-meso-diaminopimelate ligase | L-alanine-D-glutamate-meso-2,6-diaminoheptanedioate + ATP + UDP-N-acetylmuramate -> ADP + H+ + Phosphate + UDP-N-acetylmuramoyl-L-alanyl-D-gamma-glutamyl-meso-2,6-diaminopimelate | cytosol | - | WP_084319532.1 | -
UDP-N-acetylmuramate:L-alanyl-gamma-D-glutamyl-meso-diaminopimelate-D-alanine ligase | L-alanine-D-glutamate-meso-2,6-diaminoheptanedioate-D-alanine + ATP + UDP-N-acetylmuramate -> ADP + H+ + Phosphate + UDP-N-acetylmuramoyl-L-alanyl-D-gamma-glutamyl-meso-2,6-diaminopimelate-D-alanine | cytosol | - | WP_084319532.1 | -
UDP-N-acetylmuramoyl-L-alanyl-D-gamma-glutamyl-meso-2,6-diaminopimelate-D-alanine L,D-carboxypeptidase | H2O + UDP-N-acetylmuramoyl-L-alanyl-D-gamma-glutamyl-meso-2,6-diaminopimelate-D-alanine -> D-Alanine + UDP-N-acetylmuramoyl-L-alanyl-D-gamma-glutamyl-meso-2,6-diaminopimelate | cytosol | - | WP_025321584.1 | -
GlcNAc-anhMurNAc tetrapeptide transport in via proton symport (periplasm) | N-Acetyl-D-glucosamine(anhydrous)N-Acetylmuramyl-tetrapeptide [periplasm] + H+ [periplasm] -> N-Acetyl-D-glucosamine(anhydrous)N-Acetylmuramyl-tetrapeptide [cytosol] + H+ [cytosol] | several | - | - | -
N-Acetyl-D-glucosamine(anhydrous)N-Acetylmuramyl-tetrapeptide amidase | N-Acetyl-D-glucosamine(anhydrous)N-Acetylmuramyl-tetrapeptide + H2O -> L-alanine-D-glutamate-meso-2,6-diaminoheptanedioate-D-alanine + N-Acetyl-D-glucosamine(anhydrous)N-Acetylmuramic acid | cytosol | - | WP_025322611.1 or WP_025324446.1 | -
N-Acetyl-D-glucosamine(anhydrous)N-Acetylmuramyl beta -1,4-N-acetylglucosaminidase | N-Acetyl-D-glucosamine(anhydrous)N-Acetylmuramic acid + H2O -> N-Acetyl-D-glucosamine + 1,6-anhydrous-N-Acetylmuramate | cytosol | - | WP_084318720.1 | -
N-acetylglucosamine kinase | N-Acetyl-D-glucosamine + ATP -> N-Acetyl-D-glucosamine 6-phosphate + ADP + H+ | cytosol | 2.7.1.59 | - | -
1,6-anhydrous-N-Acetylmuramate kinase | 1,6-anhydrous-N-Acetylmuramate + ATP + H2O -> N-acetylmuramate 6-phosphate + ADP + H+ | cytosol | - | - | -
N-Acetyl-D-glucosamine(anhydrous)N-Acetylmuramyl-tetrapeptide L,D-carboxypeptidase | N-Acetyl-D-glucosamine(anhydrous)N-Acetylmuramyl-tetrapeptide + H2O -> D-Alanine + N-Acetyl-D-glucosamine(anhydrous)N-Acetylmuramyl-tripeptide | cytosol | - | WP_025321584.1 | -
N-Acetyl-D-glucosamine(anhydrous)N-Acetylmuramyl-tripeptide amidase | N-Acetyl-D-glucosamine(anhydrous)N-Acetylmuramyl-tripeptide + H2O -> L-alanine-D-glutamate-meso-2,6-diaminoheptanedioate + N-Acetyl-D-glucosamine(anhydrous)N-Acetylmuramic acid | cytosol | - | WP_025322611.1 or WP_025324446.1 | -
N-Acetyl-D-glucosamine(anhydrous)N-Acetylmuramyl-tripeptide beta -1,4-N-acetylglucosaminidase | N-Acetyl-D-glucosamine(anhydrous)N-Acetylmuramyl-tripeptide + H2O -> N-Acetyl-D-glucosamine + 1,6-anhydrous-N-Acetylmuramyl-tripeptide | cytosol | - | WP_084318720.1 | -
Anhydrous-N-Acetylmuramyl-tripeptide amidase | 1,6-anhydrous-N-Acetylmuramyl-tripeptide + H2O -> L-alanine-D-glutamate-meso-2,6-diaminoheptanedioate + 1,6-anhydrous-N-Acetylmuramate | cytosol | - | WP_025322611.1 or WP_025324446.1 | -
N-Acetyl-D-glucosamine(anhydrous)N-Acetylmuramyl-tetrapeptide beta -1,4-N-acetylglucosaminidase | N-Acetyl-D-glucosamine(anhydrous)N-Acetylmuramyl-tetrapeptide + H2O -> N-Acetyl-D-glucosamine + 1,6-anhydrous-N-Acetylmuramyl-tetrapeptide | cytosol | - | WP_084318720.1 | -
Anhydrous-N-Acetylmuramyl-tetrapeptide amidase | 1,6-anhydrous-N-Acetylmuramyl-tetrapeptide + H2O -> L-alanine-D-glutamate-meso-2,6-diaminoheptanedioate-D-alanine + 1,6-anhydrous-N-Acetylmuramate | cytosol | - | WP_025322611.1 or WP_025324446.1 | -
Anhydrous-N-Acetylmuramyl-tetrapeptide L,D-carboxypeptidase | 1,6-anhydrous-N-Acetylmuramyl-tetrapeptide + H2O -> D-Alanine + 1,6-anhydrous-N-Acetylmuramyl-tripeptide | cytosol | - | WP_025321584.1 | -
Murein D,D-endopeptidase (murein4px4p) (periplasm) | H2O + Two disacharide linked murein units, tetrapeptide corsslinked tetrapeptide (A2pm->D-ala) (middle of chain) -> Two linked disacharide tetrapeptide murein units (uncrosslinked, middle of chain) | periplasm | - | - | -
Murein lytic transglycosylase (murein4p4p) (periplasm) | Two linked disacharide tetrapeptide murein units (uncrosslinked, middle of chain) -> 2 N-Acetyl-D-glucosamine(anhydrous)N-Acetylmuramyl-tetrapeptide | periplasm | - | WP_025323156.1 or WP_025324394.1 or WP_084319366.1 | -
Murein L,D-endopeptidase (murein3px3p) (periplasm) | H2O + Two disacharide linked murein units, tripeptide crosslinked tripeptide (A2pm->A2pm) (middle of chain) -> Two linked disacharide tripeptide murein units (uncrosslinked, middle of chain) | periplasm | - | WP_025321136.1 or WP_025321137.1 or WP_025322639.1 or WP_025324045.1 or WP_025324323.1 or WP_035802881.1 or WP_084319108.1 | -
Murein lytic transglycosylase (murein3p3p) (periplasm) | Two linked disacharide tripeptide murein units (uncrosslinked, middle of chain) -> 2 N-Acetyl-D-glucosamine(anhydrous)N-Acetylmuramyl-tripeptide | periplasm | - | WP_025323156.1 or WP_025324394.1 or WP_084319366.1 | -
N-Acetyl-D-glucosamine(anhydrous)N-Acetylmuramyl-tripeptide amidase (periplasm) | N-Acetyl-D-glucosamine(anhydrous)N-Acetylmuramyl-tripeptide + H2O -> L-alanine-D-glutamate-meso-2,6-diaminoheptanedioate + N-Acetyl-D-glucosamine(anhydrous)N-Acetylmuramic acid | periplasm | - | WP_025324446.1 | -
Tripeptide (LalaDgluMdap) transport via ABC system (periplasm) | ATP [cytosol] + H2O [cytosol] + L-alanine-D-glutamate-meso-2,6-diaminoheptanedioate [periplasm] -> L-alanine-D-glutamate-meso-2,6-diaminoheptanedioate [cytosol] + ADP [cytosol] + H+ [cytosol] + Phosphate [cytosol] | several | - | - | -
Murein L,D-endopeptidase (murein5px3p) (periplasm) | H2O + Two disacharide linked murein units, pentapeptide corsslinked tripeptide (A2pm->A2pm) (middle of chain) -> Two linked disacharide pentapeptide and tripeptide murein units (uncrosslinked, middle of chain) | periplasm | - | WP_025321136.1 or WP_025321137.1 or WP_025322639.1 or WP_025324045.1 or WP_025324323.1 or WP_035802881.1 or WP_084319108.1 | -
Murein lytic transglycosylase (murein4p3p) (periplasm) | Two linked disacharide tetrapeptide and tripeptide murein units (uncrosslinked, middle of chain) -> N-Acetyl-D-glucosamine(anhydrous)N-Acetylmuramyl-tripeptide + N-Acetyl-D-glucosamine(anhydrous)N-Acetylmuramyl-tetrapeptide | periplasm | - | WP_025323156.1 or WP_025324394.1 or WP_084319366.1 | -